EMBL GEMs Stigmatella aurantiaca DW4 3 1: genome-scale metabolic model of Stigmatella aurantiaca DW4 3 1
Built automatically with CarveMe from the RefSeq genome (Machado et al. 2018, PMID 30192979).

The model has 1874 reactions, 1290 metabolites and 972 genes. Metabolites by compartment: cytosol 882, periplasm 222, extracellular space 186.
The model file names no subsystems; reactions are grouped by the subsystem or pathway that their identifiers have in BiGG, VMH, KEGG or MetaCyc, so a group may be only a fragment of its pathway.

Subsystems (reactions, genes):
- Exchange and demand reactions: 186, 0
- Transport, Inner Membrane: 162, 68
- Glycerophospholipid metabolism: 136, 29
- Cofactor and Prosthetic Group Biosynthesis: 134, 120
- Nucleotide Salvage Pathway: 112, 71
- Alternate Carbon Metabolism: 112, 100
- Cell Envelope Biosynthesis: 107, 56
- Transport, Outer Membrane Porin: 91, 5
- Transport: 72, 64
- Membrane Lipid Metabolism: 51, 38
- Arginine and proline metabolism: 38, 40
- Transport, extracellular: 32, 18
- Inorganic Ion Transport and Metabolism: 32, 35
- Murein Recycling: 31, 25
- Transport, Outer Membrane: 28, 8
- Reactions with no subsystem: 28, 21
- Purine and Pyrimidine Biosynthesis: 24, 24
- Tyrosine, Tryptophan, and Phenylalanine Metabolism: 23, 35
- Glycolysis / Gluconeogenesis: 22, 34
- Methionine Metabolism: 20, 18
- Valine, leucine, and isoleucine metabolism: 19, 17
- Histidine metabolism: 16, 20
- Lipopolysaccharide Biosynthesis / Recycling: 15, 9
- Amino acids and related molecules: 14, 12
- Citric Acid Cycle: 13, 18
- Cysteine Metabolism: 13, 25
- Threonine and Lysine Metabolism: 13, 22
- Membrane Metabolism: 12, 6
- Murein Biosynthesis: 12, 10
- Carbohydrates and related molecules: 11, 9
- Glycine and Serine Metabolism: 11, 14
- Pentose phosphate pathway: 11, 11
- Oxidative Phosphorylation: 11, 14
- Pyruvate metabolism: 10, 14
- Folate Metabolism: 9, 9
- Nucleotides and nucleic acids: 8, 4
- Nitrogen metabolism: 8, 5
- Vitamins and Cofactor Biosynthesis: 7, 5
- Anaplerotic Reactions: 7, 10
- Aromatic Compounds Degradation, B Ketoadipate pathway: 6, 6
- Aromatic Compound degradation: 6, 4
- Lipids: 6, 4
- Alanine and Aspartate Metabolism: 6, 11
- Lysine metabolism: 6, 8
- Energy Metabolism: 6, 2
- Fatty acid activation: 6, 6
- 4 hydroxyphenylacetate catabolism: 5, 5
- Amino Acid Metabolism: 5, 5
- Methylglyoxal Metabolism: 5, 11
- Pyrimidine metabolism: 5, 4
- Valine, leucine and isoleucine degradation: 5, 5
- Nucleotide Metabolism: 4, 4
- Sulfur metabolism: 4, 3
- Fatty Acid Metabolism: 4, 1
- Phosphate and sulfur: 4, 3
- Glutamate metabolism: 4, 5
- NAD Metabolism: 4, 5
- Xylan Metabolism: 4, 3
- Aromatic Acid Breakdown: 3, 4
- Fatty Acid Degradation: 3, 6
- Riboflavin metabolism: 3, 3
- Propanoate metabolism: 3, 4
- TCA cycle: 3, 3
- Glycine, serine and threonine metabolism: 3, 2
- Sterol Biosynthesis: 3, 3
- Fructose and mannose metabolism: 3, 5
- Membrane bioenergetics: 3, 1
- Central Metabolism: 3, 6
- Galactose metabolism: 3, 1
- Glycine, serine, alanine, and threonine metabolism: 3, 3
- Mannan Metabolism: 3, 1
- Tyrosine metabolism: 2, 1
- Nucleotides: 2, 3
- Glycerolipid metabolism: 2, 5
- 1 2 Propanediol Catabolism: 2, 1
- Tryptophan metabolism: 2, 3
- Alternate Carbon and Nitrogen source, Amines and Polyamines Metabolism: 2, 2
- Starch and sucrose metabolism: 2, 4
- Other Amino Acid Metabolism: 2, 2
- Purine metabolism: 2, 2
- Secondary transporters: 2, 0
- Polyprenyl Metabolism: 2, 1
- Glucan Metabolism: 2, 3
- Glyoxylate and dicarboxylate metabolism: 2, 5
- Putative Transporters: 2, 1
- Laminarine Metabolism: 2, 3
- Mannitol Metabolism: 2, 1
- Biomass and maintenance functions: 2, 3
- Gluconeogenesis: 2, 1
- Phenylalanine metabolism: 2, 1
- Respiration: 2, 2
- Pentose and glucuronate interconversions: 2, 1
- Ubiquinone and other terpenoid-quinone biosynthesis: 1, 1
- Benzoate degradation: 1, 2
- Urea cycle and metabolism of amino groups: 1, 2
- Coenzymes and prosthetic groups: 1, 1
- Purine metabolism (De novo): 1, 2
- Redox Metabolism: 1, 2
- Other function: 1, 1
- UTP/CTP de novo Synthesis: 1, 1
- Pyrimidine catabolism: 1, 1
- Respiratory chain: 1, 0
- Methane metabolism: 1, 2
- Wood Ljungadhl Pathway: 1, 1
- Glycolysis: 1, 2
- Glyoxylate Metabolism: 1, 1
- Glutathione metabolism: 1, 2
- Butanoate metabolism: 1, 3
- Terpenoid backbone biosynthesis: 1, 1
- Citrate cycle (TCA cycle): 1, 1
- Channel-type facilitator: 1, 6
- Anaplerotic Pathway: 1, 0
- Photosynthesis: 1, 1
- Inositol phosphate metabolism: 1, 2
- Inositol Metabolism: 1, 1
- Nicotinate and nicotinamide metabolism: 1, 1
- Other: 1, 0
- Nitrite metabolism: 1, 1
- Folate biosynthesis: 1, 0
- Vitamin B6 metabolism: 1, 1
- Raffinose Metabolism: 1, 1
- Alternate Carbon source: 1, 1
- Cofactor Metabolism: 1, 1
- Alanine, aspartate and glutamate metabolism: 1, 0
- SUC transport: 1, 0
- Lipopolysaccharide biosynthesis: 1, 1
- Cofactor and Prosthetic Group Metabolism: 1, 4
- ATP-driven transport: 1, 5
- Aromatic Compounds Degradation, Toluene Pathway: 1, 0

Biomass reaction Biomass reaction: 0.000215957 10-Formyltetrahydrofolate + 0.497466 L-Alanine + 0.000215957 S-Adenosyl-L-methionine + 0.286451 L-Arginine + 0.233442 L-Asparagine + 0.233442 L-Aspartate + 52.4155 ATP + 0.00504062 Calcium + 0.00504062 Chloride + 0.000557809 Coenzyme A + 9.68419e-05 Co2+ + 0.129292 CTP + 0.000686609 Cu2+ + 0.0886878 L-Cysteine + 0.0253397 DATP + 0.0261638 DCTP + 0.0261638 DGTP + 0.0253397 DTTP + 0.000215957 Flavin adenine dinucleotide oxidized + 0.00650293 Fe2+ + 0.00756142 Fe3+ + 0.254849 L-Glutamine + 0.254849 L-Glutamate + 0.59329 Glycine + 0.208303 GTP + 47.0666 H2O + 0.0917461 L-Histidine + 0.281354 L-Isoleucine + 0.189029 Potassium + 0.436303 L-Leucine + 0.332324 L-Lysine + 0.148832 L-Methionine + 0.00840103 Magnesium + 0.000215957 5,10-Methylenetetrahydrofolate + 0.000669178 Mn2+ + 9.68419e-05 Menaquinol 8 + 0.00177318 Nicotinamide adenine dinucleotide + 0.000432883 Nicotinamide adenine dinucleotide phosphate + 0.179414 L-Phenylalanine + 0.214074 L-Proline + 0.000215957 Pyridoxal 5'-phosphate + 0.000215957 Riboflavin + 0.208977 L-Serine + 0.004201 Sulfate + 0.000215957 5,6,7,8-Tetrahydrofolate + 0.000215957 Thiamine diphosphate + 0.245675 L-Threonine + 0.0550478 L-Tryptophan + 0.133541 L-Tyrosine + 0.0968419 Undecaprenyl-diphospho-N-acetylmuramoyl-(N-acetylglucosamine)-L-ala-D-glu-meso-2,6-diaminopimeloyl-D-ala-D-ala + 0.139553 UTP + 0.409798 L-Valine + 0.000330231 Zinc => 52.2462 ADP + 52.2462 H+ + 52.242 Phosphate + 0.749462 Diphosphate